# O-Antigen nucleotide sugar biosynthesis - Tatumella ptyseos
KEGG pathway tpty00541
Organism: Tatumella ptyseos (Prokaryotes > Bacteria > Enterobacteria > Tatumella)
The steps and any description are KEGG's general ones. This genome's genes are matched to them by orthology.
Class: Metabolism > Glycan biosynthesis and metabolism

The O-antigen is a repetitive glycan polymer with a repeat unit of two to six sugar residues, and comprises the outermost and immunogenic domain of the lipopolysaccharide (map00540). Most of the sugar residues are derived from nucleotide sugars and the genes for their biosynthesis seem to be well conserved among Gram-negative bacterial species. They include UDP-sugars synthesized from Glc-1P via UDP-Glc or from GlcNAc-1P via UDP-GlcNAc, GDP-sugars synthesized from Fru-6P via GDP-Man, and dTDP-sugars and CDP-sugars synthesized from Glc-1P via dTDP-Glc and CDP-Glc, respectively. CMP-sugars are also synthesized from UDP-GlcNAc. The O-antigen nucleotide sugar biosynthesis genes often form gene clusters with glycosyltransferase genes and other processing genes such as for translocation and polymerization.

Und-P-alpha-L-Ara4N biosynthesis, UDP-Glc => UDP-L-Ara4FN => Und-P-alpha-L-Ara4N (module M00761, complete in this genome):
1) UDP-glucose => UDP-glucuronate. UDP-glucose + H2O + 2 NAD+ <=> UDP-glucuronate + 2 NADH + 2 H+ (R00286, EC 1.1.1.22). Catalysed by UDPglucose 6-dehydrogenase: ugd (NCTC11468_00820).
2) UDP-glucuronate => UDP-L-Ara4O. UDP-glucuronate + NAD+ <=> UDP-L-Ara4O + CO2 + NADH + H+ (R07658, EC 1.1.1.305). Catalysed by UDP-4-amino-4-deoxy-L-arabinose formyltransferase / UDP-glucuronic acid dehydrogenase (UDP-4-keto-hexauronic acid decarboxylating): arnA (NCTC11468_02692).
3) UDP-L-Ara4O => UDP-L-Ara4N. UDP-L-Ara4O + L-Glutamate <=> UDP-L-Ara4N + 2-Oxoglutarate (R07659, EC 2.6.1.87). Catalysed by UDP-4-amino-4-deoxy-L-arabinose-oxoglutarate aminotransferase: arnB_1 (NCTC11468_02690).
4) UDP-L-Ara4N => UDP-L-Ara4FN. 10-Formyltetrahydrofolate + UDP-L-Ara4N <=> Tetrahydrofolate + UDP-L-Ara4FN (R07660, EC 2.1.2.13). Catalysed by UDP-4-amino-4-deoxy-L-arabinose formyltransferase / UDP-glucuronic acid dehydrogenase (UDP-4-keto-hexauronic acid decarboxylating): arnA.
5) UDP-L-Ara4FN => Undecaprenyl phosphate alpha-L-Ara4FN. UDP-L-Ara4FN + di-trans,poly-cis-Undecaprenyl phosphate <=> Undecaprenyl phosphate alpha-L-Ara4FN + UDP (R07661, EC 2.4.2.53). Catalysed by undecaprenyl-phosphate 4-deoxy-4-formamido-L-arabinose transferase: arnC (NCTC11468_02691).
6) Undecaprenyl phosphate alpha-L-Ara4FN => Undecaprenyl phosphate alpha-L-Ara4N. Undecaprenyl phosphate alpha-L-Ara4FN + H2O <=> Undecaprenyl phosphate alpha-L-Ara4N + Formate (R07662, EC 3.5.1.-). Catalysed by undecaprenyl phosphate-alpha-L-ara4FN deformylase: arnD_1 (NCTC11468_02693).

CMP-KDO biosynthesis, ribulose-5P => CMP-KDO (module M00063, complete in this genome):
1) D-Ribulose 5-phosphate <=> D-Arabinose 5-phosphate. D-Arabinose 5-phosphate <=> D-Ribulose 5-phosphate (R01530, EC 5.3.1.13). Catalysed by arabinose-5-phosphate isomerase: kdsD (NCTC11468_00284).
2) D-Arabinose 5-phosphate => 3-Deoxy-D-manno-octulosonate 8-phosphate. 3-Deoxy-D-manno-octulosonate 8-phosphate + Orthophosphate <=> Phosphoenolpyruvate + D-Arabinose 5-phosphate + H2O (R03254, EC 2.5.1.55). Catalysed by 2-dehydro-3-deoxyphosphooctonate aldolase (KDO 8-P synthase): kdsA (NCTC11468_01708).
3) 3-Deoxy-D-manno-octulosonate 8-phosphate => 3-Deoxy-D-manno-octulosonate. 3-Deoxy-D-manno-octulosonate 8-phosphate + H2O <=> 3-Deoxy-D-manno-octulosonate + Orthophosphate (R03350, EC 3.1.3.45). Catalysed by 3-deoxy-D-manno-octulosonate 8-phosphate phosphatase (KDO 8-P phosphatase): kdsC (NCTC11468_00283).
4) 3-Deoxy-D-manno-octulosonate => CMP-3-deoxy-D-manno-octulosonate. CTP + 3-Deoxy-D-manno-octulosonate <=> Diphosphate + CMP-3-deoxy-D-manno-octulosonate (R03351, EC 2.7.7.38). Catalysed by 3-deoxy-manno-octulosonate cytidylyltransferase (CMP-KDO synthetase): kdsB_2 (NCTC11468_01360).

dTDP-L-Rha biosynthesis, Glc-1P => dTDP-L-Rha (module M00793, complete in this genome):
1) D-Glucose 1-phosphate => dTDP-glucose. dTTP + D-Glucose 1-phosphate <=> Diphosphate + dTDP-glucose (R02328, EC 2.7.7.24). Catalysed by glucose-1-phosphate thymidylyltransferase: rmlA2 (NCTC11468_00803).
2) dTDP-glucose => dTDP-4-oxo-6-deoxy-D-glucose. dTDP-glucose <=> dTDP-4-oxo-6-deoxy-D-glucose + H2O (R06513, EC 4.2.1.46). Catalysed by dTDP-glucose 4,6-dehydratase: rffG (NCTC11468_00802).
3) dTDP-4-oxo-6-deoxy-D-glucose <=> dTDP-4-dehydro-beta-L-rhamnose (R06514, EC 5.1.3.13). Catalysed by dTDP-4-dehydrorhamnose 3,5-epimerase: rfbC (NCTC11468_00804).
4) dTDP-4-dehydro-beta-L-rhamnose => dTDP-L-rhamnose. dTDP-L-rhamnose + NADP+ <=> dTDP-4-dehydro-beta-L-rhamnose + NADPH + H+ (R02777, EC 1.1.1.133). Catalysed by dTDP-4-dehydrorhamnose reductase: rfbD_1 (NCTC11468_00807).

dTDP-D-Fuc4NAc biosynthesis, Glc-1P => dTDP-D-Fuc4NAc (module M01025, complete in this genome):
1) D-Glucose 1-phosphate => dTDP-glucose. Reaction R02328 (rmlA2), as in step 1 of module M00793.
2) dTDP-glucose => dTDP-4-oxo-6-deoxy-D-glucose. Reaction R06513 (rffG), as in step 2 of module M00793.
3) dTDP-4-oxo-6-deoxy-D-glucose => dTDP-4-amino-4,6-dideoxy-D-galactose. dTDP-4-amino-4,6-dideoxy-D-galactose + 2-Oxoglutarate <=> dTDP-4-oxo-6-deoxy-D-glucose + L-Glutamate (R04438, EC 2.6.1.59). Catalysed by dTDP-4-amino-4,6-dideoxygalactose transaminase: arnB_2 (NCTC11468_03535).
4) dTDP-4-amino-4,6-dideoxy-D-galactose => dTDP-4-acetamido-4,6-dideoxy-alpha-D-galactose. Acetyl-CoA + dTDP-4-amino-4,6-dideoxy-D-galactose <=> CoA + dTDP-4-acetamido-4,6-dideoxy-alpha-D-galactose (R10142, EC 2.3.1.210). Catalysed by dTDP-4-amino-4,6-dideoxy-D-galactose acyltransferase: NCTC11468_03536.

UDP-ManNAcA biosynthesis, UDP-GlcNAc => UDP-ManNAcA (module M01014, complete in this genome):
1) UDP-N-acetyl-alpha-D-glucosamine <=> UDP-N-acetyl-D-mannosamine (R00420, EC 5.1.3.14). Catalysed by UDP-N-acetylglucosamine 2-epimerase (non-hydrolysing): wecB_1 (NCTC11468_03538), wecB_2 (NCTC11468_03539).
2) UDP-N-acetyl-D-mannosamine => UDP-N-acetyl-D-mannosaminouronate. UDP-N-acetyl-D-mannosamine + 2 NAD+ + H2O <=> UDP-N-acetyl-D-mannosaminouronate + 2 NADH + 2 H+ (R03317, EC 1.1.1.336). Catalysed by UDP-N-acetyl-D-mannosaminuronic acid dehydrogenase: ywqF (NCTC11468_03537).

ADP-LDmanHep biosynthesis, sedoheptulose-7P => ADP-LDmanHep (module M00064, partly present):
1) Sedoheptulose 7-phosphate <=> D-glycero-beta-D-manno-Heptose 7-phosphate (R05645, EC 5.3.1.28). Catalysed by D-sedoheptulose 7-phosphate isomerase: gmhA (NCTC11468_02954).
2) D-glycero-beta-D-manno-Heptose 7-phosphate => D-glycero-beta-D-manno-Heptose 1,7-bisphosphate. Reaction R05646. No gene is listed for this step.
3) D-glycero-beta-D-manno-Heptose 1,7-bisphosphate => D-glycero-beta-D-manno-Heptose 1-phosphate. D-glycero-beta-D-manno-Heptose 1,7-bisphosphate + H2O <=> D-glycero-beta-D-manno-Heptose 1-phosphate + Orthophosphate (R05647, EC 3.1.3.82). Catalysed by D-glycero-D-manno-heptose 1,7-bisphosphate phosphatase: gmhB (NCTC11468_02997).
4) D-glycero-beta-D-manno-Heptose 1-phosphate => ADP-D-glycero-beta-D-manno-heptose. Reaction R05644. No gene is listed for this step.
5) ADP-D-glycero-beta-D-manno-heptose <=> ADP-L-glycero-beta-D-manno-heptose (R05176, EC 5.1.3.20). Catalysed by ADP-L-glycero-D-manno-heptose 6-epimerase: hldD (NCTC11468_03716).

GDP-DDmanHep biosynthesis, sedoheptulose-7P => GDP-DDmanHep (module M01028, partly present):
1) Sedoheptulose 7-phosphate <=> D-glycero-alpha-D-manno-Heptose 7-phosphate (R09769, EC 5.3.1.28). Catalysed by D-sedoheptulose 7-phosphate isomerase: gmhA.
2) D-glycero-alpha-D-manno-Heptose 7-phosphate => D-glycero-alpha-D-manno-Heptose 1,7-bisphosphate. Reaction R09770. No gene is listed for this step.
3) D-glycero-alpha-D-manno-Heptose 1,7-bisphosphate => D-glycero-alpha-D-manno-Heptose 1-phosphate. D-glycero-alpha-D-manno-Heptose 1,7-bisphosphate + H2O <=> D-glycero-alpha-D-manno-Heptose 1-phosphate + Orthophosphate (R09771, EC 3.1.3.83). Catalysed by D-glycero-D-manno-heptose 1,7-bisphosphate phosphatase: gmhB.
4) D-glycero-alpha-D-manno-Heptose 1-phosphate => GDP-D-glycero-alpha-D-manno-heptose. Reaction R09772. No gene is listed for this step.

Further reactions:
D-Glucose 1-phosphate <=> UDP-glucose. UTP + D-Glucose 1-phosphate <=> Diphosphate + UDP-glucose (R00289, EC 2.7.7.9). Catalysed by UTP--glucose-1-phosphate uridylyltransferase: galU (NCTC11468_02043).
N-Acetyl-alpha-D-glucosamine 1-phosphate => UDP-N-acetyl-alpha-D-glucosamine. UTP + N-Acetyl-alpha-D-glucosamine 1-phosphate <=> Diphosphate + UDP-N-acetyl-alpha-D-glucosamine (R00416, EC 2.7.7.23). Catalysed by bifunctional UDP-N-acetylglucosamine pyrophosphorylase / glucosamine-1-phosphate N-acetyltransferase: glmU (NCTC11468_03797).

Compounds on the reference map, across all species:
UDP-glucose; UDP-N-acetyl-alpha-D-glucosamine; UDP-alpha-D-galactose; D-Fructose 6-phosphate; GDP-mannose; D-Glucose 1-phosphate; CMP-N-acetylneuraminate; UDP-glucuronate; UDP-N-acetyl-D-galactosamine; N-Acetylneuraminate; D-Mannose 6-phosphate; GDP-L-fucose; CDP-glucose; UDP-D-galacturonate; D-Mannose 1-phosphate; N-Acetyl-D-mannosamine; dTDP-4-dehydro-beta-L-rhamnose; dTDP-glucose; UDP-N-acetyl-D-mannosamine; CDP-4-dehydro-6-deoxy-D-glucose; GDP-4-dehydro-6-deoxy-D-mannose; CDP-abequose; UDP-L-iduronate; GDP-6-deoxy-D-talose; GDP-6-deoxy-D-mannose; dTDP-6-deoxy-beta-L-talose; dTDP-L-rhamnose; CDP-3,6-dideoxy-D-glucose; CDP-3,6-dideoxy-D-mannose; UDP-alpha-D-galactofuranose; dTDP-4-amino-4,6-dideoxy-D-glucose; CDP-4-dehydro-3,6-dideoxy-D-glucose; dTDP-4-amino-4,6-dideoxy-D-galactose; N-Acetyl-alpha-D-glucosamine 1-phosphate; UDP-N-acetyl-2-amino-2-deoxy-D-glucuronate; UDP-2-acetamido-4-dehydro-2,6-dideoxyglucose; UDP-2-acetamido-4-amino-2,4,6-trideoxy-alpha-D-glucose; dTDP-4-acetamido-4,6-dideoxy-D-glucose; UDP-N-acetyl-D-mannosaminouronate; dTDP-D-fucose; dTDP-4-oxo-6-deoxy-D-glucose; dTDP-3-oxo-6-deoxy-D-glucose; dTDP-3-amino-3,6-dideoxy-D-glucose; UDP-N-acetyl-D-galactosaminuronic acid; CDP-4-dehydro-3,6-dideoxy-D-glucose epimer; CDP-ascarylose; UDP-2,3-diacetamido-2,3-dideoxy-alpha-D-glucuronate; UDP-2,3-diacetamido-2,3-dideoxy-alpha-D-mannuronate; UDP-2-acetamido-2,6-dideoxy-beta-L-arabino-hexos-4-ulose; dTDP-3-amino-3,6-dideoxy-alpha-D-galactopyranose; dTDP-3-dehydro-6-deoxy-alpha-D-galactopyranose; UDP-4-amino-4,6-dideoxy-N-acetyl-beta-L-altrosamine; UDP-2,4-bis(acetamido)-2,4,6-trideoxy-beta-L-altropyranose; 2,4-Bis(acetamido)-2,4,6-trideoxy-beta-L-altropyranose; Pseudaminic acid; CMP-pseudaminic acid; dTDP-3-acetamido-3,6-dideoxy-alpha-D-galactopyranose; UDP-2-acetamido-3-amino-2,3-dideoxy-alpha-D-glucuronate; UDP-2-acetamido-2-deoxy-alpha-D-ribo-hex-3-uluronate; dTDP-4-acetamido-4,6-dideoxy-alpha-D-galactose; GDP-4-dehydro-3,6-dideoxy-alpha-D-mannose; GDP-beta-L-colitose; GDP-4-amino-4,6-dideoxy-alpha-D-mannose; GDP-4-acetamido-4,6-dideoxy-alpha-D-mannose; dTDP-alpha-D-fucofuranose; UDP-2-acetamido-2,6-dideoxy-beta-L-talose; UDP-2-acetamido-2,6-dideoxy-beta-L-lyxo-4-hexulose; UDP-N-acetyl-beta-L-fucosamine; UDP-2-acetamido-2-deoxy-alpha-D-galacturonamide; UDP-2,3-dideoxy-2-acetamido-3-acetamidino-alpha-D-mannuronic acid; UDP-2-acetamido-4-(D-alanylamino)-2,4,6-trideoxy-alpha-D-glucopyranose; UDP-2-acetamido-4-(D-alanylamino)-2,4,6-trideoxy-alpha-D-mannopyranose; 2-Acetamido-4-(D-alanylamino)-2,4,6-trideoxy-D-mannopyranose; 5-N-Acetyl-7-N-(D-alanyl)-legionaminic acid; CMP-5-N-acetyl-7-N-(D-alanyl)-legionaminic acid; UDP-2,4-diacetamido-2,4,6-trideoxy-beta-L-idose; UDP-2,4-diacetamido-2,4,6-trideoxy-beta-L-gulose; 2,4-Diacetamido-2,4,6-trideoxy-beta-L-gulose; 5,7-Diacetamido-3,5,7,9-tetradeoxy-L-glycero-D-galacto-non-2-ulosonic acid; CMP-5,7-diacetamido-3,5,7,9-tetradeoxy-L-glycero-D-galacto-non-2-ulosonic acid; dTDP-3-acetamido-3,6-dideoxy-alpha-D-glucose; UDP-2-acetamido-2,6-dideoxy-beta-L-mannose; UDP-2-acetamido-2,6-dideoxy-beta-L-glucose; UDP-2-acetamido-2,6-dideoxy-alpha-D-galactose; UDP-2-acetamido-2,6-dideoxy-alpha-D-glucose; UDP-2,6-dideoxy-2-acetamidino-beta-L-galactose; UDP-4-amino-4,6-dideoxy-N-acetyl-beta-L-idosamine; GDP-N-formyl-alpha-D-perosamine; UDP-2-acetamido-4-amino-2,4,6-trideoxy-D-galactose; UDP-2-acetamido-2-deoxy-L-altruronic acid

Modules complete in this genome:
CMP-KDO biosynthesis, ribulose-5P => CMP-KDO (M00063)
Und-P-alpha-L-Ara4N biosynthesis, UDP-Glc => UDP-L-Ara4FN => Und-P-alpha-L-Ara4N (M00761)
dTDP-L-Rha biosynthesis, Glc-1P => dTDP-L-Rha (M00793)
UDP-ManNAcA biosynthesis, UDP-GlcNAc => UDP-ManNAcA (M01014)
dTDP-D-Fuc4NAc biosynthesis, Glc-1P => dTDP-D-Fuc4NAc (M01025)

Related pathways:
Amino sugar and nucleotide sugar metabolism
